Organism: Ruminococcus champanellensis 18P13 = JCM 17042. Proteins placed by automatic annotation (unreviewed entries).

Member: acyl phosphate:glycerol-3-phosphate acyltransferase (EC 2.3.1.275). Genes: plsY (RUM_04750, D4LAR0)
  an acyl phosphate + sn-glycerol 3-phosphate = a 1-acyl-sn-glycero-3-phosphate + phosphate [RHEA:34075]
Member: phosphate acyltransferase (EC 2.3.1.274). Genes: plsX (RUM_12920, D4LCS6)
  a fatty acyl-[ACP] + phosphate = an acyl phosphate + holo-[ACP] [RHEA:42292]

Pathway: phospholipid metabolism (lipid metabolism) in Ruminococcus champanellensis 18P13 = JCM 17042.
